One subsystem of EMBL GEMs Marinobacterium jannaschii DSM 6295, a genome-scale metabolic model of Marinobacterium jannaschii DSM 6295: 4 reactions and 3 genes.
The model file names no subsystems; reactions are grouped by the subsystem or pathway that their identifiers have in BiGG, VMH, KEGG or MetaCyc, so a group may be only a fragment of its pathway.

reaction | equation | compartment | EC | gene rule | PMID
Nicotinate-mononucleotide adenylyltransferase | ATP + Deamino-NAD+ + L-Glutamine + H2O -> AMP + L-Glutamate + H+ + Nicotinamide adenine dinucleotide + Diphosphate | cytosol | 6.3.5.1 | WP_027857398.1 | -
Nicotinamide ribonucleotide phosphohydrolase | H2O + NMN -> Phosphate + N Ribosylnicotinamide C11H15N2O5 | cytosol | 3.1.3.5 | WP_027857222.1 or WP_027857640.1 | -
Nucleotide phosphatase | H+ + Nicotinate + Alpha-D-Ribose 1-phosphate -> Phosphate + Nicotinate D-ribonucleoside | cytosol | 2.4.2.1 | - | -
Nicotinate D-ribonucleotide synthase (ATP) | ATP + Nicotinate D-ribonucleoside -> ADP + H+ + Nicotinate D-ribonucleotide | cytosol | 2.7.1.173 | WP_027857222.1 or WP_027857640.1 | -

Genes: WP_027857398.1, WP_027857222.1, WP_027857640.1

Subsystem: NAD Metabolism